Degradation of flavonoids - Pectobacterium peruviense
KEGG pathway ppeu00946
Organism: Pectobacterium peruviense (Prokaryotes > Bacteria > Enterobacteria > Pectobacterium)
Genes are placed on KEGG's reference pathway by orthology. The organism may not use every step.
Class: Metabolism > Biosynthesis of other secondary metabolites

Reactions
* Daidzin => Daidzein. Daidzin + H2O <=> Daidzein + beta-D-Glucose (R13051, EC 3.2.1.21). Catalysed by beta-glucosidase: bglX (DUT67_13250).
* Genistin => Genistein. Genistin + H2O <=> Genistein + beta-D-Glucose (R13052, EC 3.2.1.21). Catalysed by beta-glucosidase: bglX.
* Isoquercitrin => Quercetin. Isoquercitrin + H2O <=> Quercetin + beta-D-Glucose (R13065, EC 3.2.1.21). Catalysed by beta-glucosidase: bglX.
* Naringenin 7-O-beta-D-glucoside => Naringenin. Naringenin 7-O-beta-D-glucoside + H2O <=> Naringenin + beta-D-Glucose (R13081, EC 3.2.1.21). Catalysed by beta-glucosidase: bglX.
